Organism: Lolium perenne
Source: MapMan bin assignment (PLAZA 5.0)

ATL-subclass (71):
V3.Lp_chr1_0G11532 V3.Lp_chr1_0G13012 V3.Lp_chr1_0G13848 V3.Lp_chr1_0G13856 V3.Lp_chr1_0G13864 V3.Lp_chr1_0G13876 V3.Lp_chr1_0G19982 V3.Lp_chr1_0G5526 V3.Lp_chr2_0G16336 V3.Lp_chr2_0G16646 V3.Lp_chr2_0G20250 V3.Lp_chr2_0G22062 V3.Lp_chr2_0G22068 V3.Lp_chr2_0G8754 V3.Lp_chr3_0G17002 V3.Lp_chr3_0G18142 V3.Lp_chr3_0G20314 V3.Lp_chr3_0G7338 V3.Lp_chr3_0G7348 V3.Lp_chr3_0G7352 V3.Lp_chr3_0G7354 V3.Lp_chr3_0G7360 V3.Lp_chr3_0G7376 V3.Lp_chr4_0G12650 V3.Lp_chr4_0G13166
V3.Lp_chr4_0G14798 V3.Lp_chr4_0G18054 V3.Lp_chr4_0G20200 V3.Lp_chr4_0G20818 V3.Lp_chr4_0G26318 V3.Lp_chr4_0G4178 V3.Lp_chr5_0G12052 V3.Lp_chr5_0G1408 V3.Lp_chr5_0G14710 V3.Lp_chr5_0G14722 V3.Lp_chr5_0G17810 V3.Lp_chr5_0G18320 V3.Lp_chr5_0G2640 V3.Lp_chr5_0G7738 V3.Lp_chr6_0G13472 V3.Lp_chr6_0G13848 V3.Lp_chr6_0G15814 V3.Lp_chr6_0G16560 V3.Lp_chr6_0G18208 V3.Lp_chr6_0G8576 V3.Lp_chr6_0G8582 V3.Lp_chr6_0G8586 V3.Lp_chr6_0G9690 V3.Lp_chr6_0G9700 V3.Lp_chr6_0G9888
V3.Lp_chr6_0G9900 V3.Lp_chr6_0G9944 V3.Lp_chr7_0.1G10792 V3.Lp_chr7_0.1G12252 V3.Lp_chr7_0.1G12526 V3.Lp_chr7_0.1G1338 V3.Lp_chr7_0.1G1624 V3.Lp_chr7_0.1G2062 V3.Lp_chr7_0.1G2400 V3.Lp_chr7_0.1G2406 V3.Lp_chr7_0.1G4444 V3.Lp_chr7_0.1G4746 V3.Lp_chr7_0.1G5034 V3.Lp_chr7_0.1G5316 V3.Lp_chr7_0.1G8628 V3.Lp_chr7_0.1G8738 V3.Lp_chr7_0.1G9388 V3.Lp_chr7_0.1G9758 V3.Lp_chr7_0.1G9778 V3.Lp_chr7_0.1G9784 V3.Lp_scaffold_9153G2

BTL-subclass (10):
V3.Lp_chr1_0G14202 V3.Lp_chr1_0G8844 V3.Lp_chr1_0G8848 V3.Lp_chr3_0G18694 V3.Lp_chr3_0G26374 V3.Lp_chr4_0G18966 V3.Lp_chr4_0G21406 V3.Lp_chr4_0G2886 V3.Lp_chr5_0G8672 V3.Lp_scaffold_297G40

CTL-subclass (14):
V3.Lp_chr7_0.1G372, V3.Lp_chr3_0G14472, V3.Lp_chr5_0G16968, V3.Lp_chr1_0G18202, V3.Lp_chr3_0G3692, V3.Lp_chr2_0G220, V3.Lp_chr7_0.1G4384, V3.Lp_chr7_0.1G10796, V3.Lp_chr2_0G19486, V3.Lp_chr5_0G17436, V3.Lp_chr1_0G4460, V3.Lp_chr2_0G20586, V3.Lp_chr2_0G22830, V3.Lp_chr6_0G3100

Subgroup 4 (2):
V3.Lp_chr6_0G5534, V3.Lp_chr2_0G22786

Subgroup 5 (1):
V3.Lp_chr2_0G8640

Subgroup 6 (2):
V3.Lp_chr7_0.1G4192, V3.Lp_chr1_0G4058

Subgroup 7 (7):
V3.Lp_chr6_0G15482, V3.Lp_chr2_0G19436, V3.Lp_chr2_0G8972, V3.Lp_chr5_0G11342, V3.Lp_chr6_0G18036, V3.Lp_chr1_0G4830, V3.Lp_chr3_0G9080

Subgroup 8 (2):
V3.Lp_chr2_0G19682, V3.Lp_chr6_0G13538

MapMan bin: Protein homeostasis > ubiquitin-proteasome system > ubiquitin-fold protein conjugation > ubiquitin conjugation (ubiquitylation) > ubiquitin-ligase E3 activities > RING-domain E3 ligase activities > RING-H2-class ligase activities
Identifier: 19.2.2.1.4.3.3
Parent bin: Protein homeostasis > ubiquitin-proteasome system > ubiquitin-fold protein conjugation > ubiquitin conjugation (ubiquitylation) > ubiquitin-ligase E3 activities > RING-domain E3 ligase activities
Child terms with annotated genes: Protein homeostasis > ubiquitin-proteasome system > ubiquitin-fold protein conjugation > ubiquitin conjugation (ubiquitylation) > ubiquitin-ligase E3 activities > RING-domain E3 ligase activities > RING-H2-class ligase activities > ATL-subclass ligase (71); Protein homeostasis > ubiquitin-proteasome system > ubiquitin-fold protein conjugation > ubiquitin conjugation (ubiquitylation) > ubiquitin-ligase E3 activities > RING-domain E3 ligase activities > RING-H2-class ligase activities > BTL-subclass ligase (10); Protein homeostasis > ubiquitin-proteasome system > ubiquitin-fold protein conjugation > ubiquitin conjugation (ubiquitylation) > ubiquitin-ligase E3 activities > RING-domain E3 ligase activities > RING-H2-class ligase activities > CTL-subclass ligase (14); Protein homeostasis > ubiquitin-proteasome system > ubiquitin-fold protein conjugation > ubiquitin conjugation (ubiquitylation) > ubiquitin-ligase E3 activities > RING-domain E3 ligase activities > RING-H2-class ligase activities > ubiquitin protein ligase (BRIZ) (2); Protein homeostasis > ubiquitin-proteasome system > ubiquitin-fold protein conjugation > ubiquitin conjugation (ubiquitylation) > ubiquitin-ligase E3 activities > RING-domain E3 ligase activities > RING-H2-class ligase activities > ubiquitin protein ligase (RIN) (1); Protein homeostasis > ubiquitin-proteasome system > ubiquitin-fold protein conjugation > ubiquitin conjugation (ubiquitylation) > ubiquitin-ligase E3 activities > RING-domain E3 ligase activities > RING-H2-class ligase activities > ubiquitin protein ligase (RFI2) (2); Protein homeostasis > ubiquitin-proteasome system > ubiquitin-fold protein conjugation > ubiquitin conjugation (ubiquitylation) > ubiquitin-ligase E3 activities > RING-domain E3 ligase activities > RING-H2-class ligase activities > ubiquitin protein ligase (RIE1) (7); Protein homeostasis > ubiquitin-proteasome system > ubiquitin-fold protein conjugation > ubiquitin conjugation (ubiquitylation) > ubiquitin-ligase E3 activities > RING-domain E3 ligase activities > RING-H2-class ligase activities > ubiquitin protein ligase (BRH) (2)
